Pathway: Neuroactive ligand signaling - Podospora pseudopauciseta
KEGG pathway ppsp04082
Organism: Podospora pseudopauciseta (Eukaryotes > Fungi > Ascomycetes > Sordariomycetes)
The steps and any description are KEGG's general ones. This genome's genes are matched to them by orthology.
Only part of this genome's gene assignments is listed here.
Class: Environmental Information Processing > Signaling molecules and interaction

[Genes]
  PKC1_2 (QC763_608430): classical protein kinase C alpha type [K02677; EC 2.7.11.13]
  PKA4 (QC763_118940): protein kinase A [K04345; EC 2.7.11.11]
  STE4 (QC763_706570): guanine nucleotide-binding protein G(I)/G(S)/G(T) subunit beta-1 [K04536]
  QC763_0097830: hypothetical protein [K04630]
  GPA1 (QC763_707970): guanine nucleotide-binding protein subunit alpha [K04630]
